Beta-carotene biosynthesis in Exophiala aquamarina CBS 119918

Class: Carotenoid biosynthesis. Proteins placed by automatic annotation (unreviewed entries).

Member: lycopene beta-cyclase (EC 5.5.1.19); 15-cis-phytoene synthase (EC 2.5.1.32). Genes: A1O9_05907 (A0A072PD09)
  all-trans-lycopene = gamma-carotene [RHEA:32219]
  gamma-carotene = all-trans-beta-carotene [RHEA:32239]
  2 (2E,6E,10E)-geranylgeranyl diphosphate = 15-cis-phytoene + 2 diphosphate [RHEA:34475]
